DNA replication in Mycobacterium palustre

Class: Genetic information processing. Proteins placed by automatic annotation (unreviewed entries).

Member: ribonucleoside-diphosphate reductase (EC 1.17.4.1). Genes: AWC19_02720 (A0A1X1ZUY6), AWC19_02685 (A0A1X1ZV09)
  a 2'-deoxyribonucleoside 5'-diphosphate + [thioredoxin]-disulfide + H2O = a ribonucleoside 5'-diphosphate + [thioredoxin]-dithiol [RHEA:23252]
